One subsystem of Path2Models BMID000000142134, a genome-scale metabolic model of Paracoccidioides brasiliensis (strain ATCC MYA-826 / Pb01): 1 reaction and 1 gene.
The model assigns no subsystems; reactions are grouped by the KEGG pathway of their KEGG reaction, so a group may be only a fragment of its pathway. Arrows are two-way because the pipeline did not curate directions.

1. farnesyl-diphosphate:farnesyl-diphosphate farnesyltransferase, EC 2.5.1.-, 2.5.1.103, 2.5.1.21, 2.5.1.96
   2 Farnesyl diphosphate ⇌ diphosphate(3-) + presqualene diphosphate  (intracellular)
   Genes: PAAG_09054

Subsystem: Carotenoid biosynthesis